A KEGG organism pathway
Organism: Klebsiella quasivariicola (Prokaryotes > Bacteria > Enterobacteria > Klebsiella)
Genes are placed on KEGG's reference pathway by orthology. The organism may not use every step.
Only part of this genome's gene assignments is listed here.

## Reaction sequence 1 (genes listed for only part of it)
1. Palmitoyl-CoA => trans-Hexadec-2-enoyl-CoA. Palmitoyl-CoA + FAD <=> trans-Hexadec-2-enoyl-CoA + FADH2 (R01279, EC 1.3.99.-). Catalysed by acyl-CoA dehydrogenase: fadE (B8P98_22425).
2. trans-Hexadec-2-enoyl-CoA <=> (S)-3-Hydroxyhexadecanoyl-CoA. (S)-3-Hydroxyhexadecanoyl-CoA <=> trans-Hexadec-2-enoyl-CoA + H2O (R04738, EC 4.2.1.17). Catalysed by enoyl-CoA hydratase: B8P98_15245; 3-hydroxyacyl-CoA dehydrogenase / enoyl-CoA hydratase / 3-hydroxybutyryl-CoA epimerase: B8P98_08105; 3-hydroxyacyl-CoA dehydrogenase / enoyl-CoA hydratase / 3-hydroxybutyryl-CoA epimerase / enoyl-CoA isomerase: fadB (B8P98_26540).
3. (S)-3-Hydroxyhexadecanoyl-CoA <=> 3-Oxopalmitoyl-CoA. (S)-3-Hydroxyhexadecanoyl-CoA + NAD+ <=> 3-Oxopalmitoyl-CoA + NADH + H+ (R04737, EC 1.1.1.35). Catalysed by 3-hydroxyacyl-CoA dehydrogenase / enoyl-CoA hydratase / 3-hydroxybutyryl-CoA epimerase: B8P98_08105; 3-hydroxyacyl-CoA dehydrogenase / enoyl-CoA hydratase / 3-hydroxybutyryl-CoA epimerase / enoyl-CoA isomerase: fadB.
4. 3-Oxopalmitoyl-CoA <=> Tetradecanoyl-CoA + Acetyl-CoA. Tetradecanoyl-CoA + Acetyl-CoA <=> CoA + 3-Oxopalmitoyl-CoA (R03991, EC 2.3.1.16). Catalysed by acetyl-CoA acyltransferase: fadI (B8P98_08100), fadA (B8P98_26545).
5. Tetradecanoyl-CoA => trans-Tetradec-2-enoyl-CoA. Tetradecanoyl-CoA + FAD <=> trans-Tetradec-2-enoyl-CoA + FADH2 (R03990, EC 1.3.99.-). Catalysed by acyl-CoA dehydrogenase: fadE.
6. trans-Tetradec-2-enoyl-CoA <=> (S)-3-Hydroxytetradecanoyl-CoA. (S)-3-Hydroxytetradecanoyl-CoA <=> trans-Tetradec-2-enoyl-CoA + H2O (R04740, EC 4.2.1.17). Catalysed by enoyl-CoA hydratase: B8P98_15245; 3-hydroxyacyl-CoA dehydrogenase / enoyl-CoA hydratase / 3-hydroxybutyryl-CoA epimerase: B8P98_08105; 3-hydroxyacyl-CoA dehydrogenase / enoyl-CoA hydratase / 3-hydroxybutyryl-CoA epimerase / enoyl-CoA isomerase: fadB.
7. (S)-3-Hydroxytetradecanoyl-CoA <=> 3-Oxotetradecanoyl-CoA. (S)-3-Hydroxytetradecanoyl-CoA + NAD+ <=> 3-Oxotetradecanoyl-CoA + NADH (R04739, EC 1.1.1.35). Catalysed by 3-hydroxyacyl-CoA dehydrogenase / enoyl-CoA hydratase / 3-hydroxybutyryl-CoA epimerase: B8P98_08105; 3-hydroxyacyl-CoA dehydrogenase / enoyl-CoA hydratase / 3-hydroxybutyryl-CoA epimerase / enoyl-CoA isomerase: fadB.
8. 3-Oxotetradecanoyl-CoA <=> Lauroyl-CoA + Acetyl-CoA. Lauroyl-CoA + Acetyl-CoA <=> CoA + 3-Oxotetradecanoyl-CoA (R03858, EC 2.3.1.16). Catalysed by acetyl-CoA acyltransferase: fadI, fadA.
9. Lauroyl-CoA => 2-trans-Dodecenoyl-CoA. Lauroyl-CoA + FAD <=> 2-trans-Dodecenoyl-CoA + FADH2 (R03857, EC 1.3.99.-). Catalysed by acyl-CoA dehydrogenase: fadE.
10. 2-trans-Dodecenoyl-CoA <=> (S)-3-Hydroxydodecanoyl-CoA. (S)-3-Hydroxydodecanoyl-CoA <=> 2-trans-Dodecenoyl-CoA + H2O (R04170, EC 4.2.1.17). Catalysed by enoyl-CoA hydratase: B8P98_15245; 3-hydroxyacyl-CoA dehydrogenase / enoyl-CoA hydratase / 3-hydroxybutyryl-CoA epimerase: B8P98_08105; 3-hydroxyacyl-CoA dehydrogenase / enoyl-CoA hydratase / 3-hydroxybutyryl-CoA epimerase / enoyl-CoA isomerase: fadB.
11. (S)-3-Hydroxydodecanoyl-CoA <=> 3-Oxododecanoyl-CoA. (S)-3-Hydroxydodecanoyl-CoA + NAD+ <=> 3-Oxododecanoyl-CoA + NADH + H+ (R04741, EC 1.1.1.35). Catalysed by 3-hydroxyacyl-CoA dehydrogenase / enoyl-CoA hydratase / 3-hydroxybutyryl-CoA epimerase: B8P98_08105; 3-hydroxyacyl-CoA dehydrogenase / enoyl-CoA hydratase / 3-hydroxybutyryl-CoA epimerase / enoyl-CoA isomerase: fadB.
12. 3-Oxododecanoyl-CoA <=> Decanoyl-CoA + Acetyl-CoA. Decanoyl-CoA + Acetyl-CoA <=> CoA + 3-Oxododecanoyl-CoA (R04742, EC 2.3.1.16). Catalysed by acetyl-CoA acyltransferase: fadI, fadA.
13. Decanoyl-CoA => trans-Dec-2-enoyl-CoA. Decanoyl-CoA + FAD <=> trans-Dec-2-enoyl-CoA + FADH2 (R04754, EC 1.3.99.-). Catalysed by acyl-CoA dehydrogenase: fadE.
14. trans-Dec-2-enoyl-CoA <=> (S)-Hydroxydecanoyl-CoA. (S)-Hydroxydecanoyl-CoA <=> trans-Dec-2-enoyl-CoA + H2O (R04744, EC 4.2.1.17). Catalysed by enoyl-CoA hydratase: B8P98_15245; 3-hydroxyacyl-CoA dehydrogenase / enoyl-CoA hydratase / 3-hydroxybutyryl-CoA epimerase: B8P98_08105; 3-hydroxyacyl-CoA dehydrogenase / enoyl-CoA hydratase / 3-hydroxybutyryl-CoA epimerase / enoyl-CoA isomerase: fadB.
15. (S)-Hydroxydecanoyl-CoA <=> 3-Oxodecanoyl-CoA. Reaction R04743.
16. 3-Oxodecanoyl-CoA <=> Octanoyl-CoA + Acetyl-CoA. Octanoyl-CoA + Acetyl-CoA <=> CoA + 3-Oxodecanoyl-CoA (R03778, EC 2.3.1.16). Catalysed by acetyl-CoA acyltransferase: fadI, fadA.
17. Octanoyl-CoA => trans-Oct-2-enoyl-CoA. Octanoyl-CoA + FAD <=> trans-Oct-2-enoyl-CoA + FADH2 (R03777, EC 1.3.99.-). Catalysed by acyl-CoA dehydrogenase: fadE.
18. trans-Oct-2-enoyl-CoA <=> (S)-3-Hydroxyoctanoyl-CoA. (S)-3-Hydroxyoctanoyl-CoA <=> trans-Oct-2-enoyl-CoA + H2O (R04746, EC 4.2.1.17). Catalysed by enoyl-CoA hydratase: B8P98_15245; 3-hydroxyacyl-CoA dehydrogenase / enoyl-CoA hydratase / 3-hydroxybutyryl-CoA epimerase: B8P98_08105; 3-hydroxyacyl-CoA dehydrogenase / enoyl-CoA hydratase / 3-hydroxybutyryl-CoA epimerase / enoyl-CoA isomerase: fadB.
19. (S)-3-Hydroxyoctanoyl-CoA <=> 3-Oxooctanoyl-CoA. (S)-3-Hydroxyoctanoyl-CoA + NAD+ <=> 3-Oxooctanoyl-CoA + NADH + H+ (R04745, EC 1.1.1.35). Catalysed by 3-hydroxyacyl-CoA dehydrogenase / enoyl-CoA hydratase / 3-hydroxybutyryl-CoA epimerase: B8P98_08105; 3-hydroxyacyl-CoA dehydrogenase / enoyl-CoA hydratase / 3-hydroxybutyryl-CoA epimerase / enoyl-CoA isomerase: fadB.
20. 3-Oxooctanoyl-CoA <=> Hexanoyl-CoA + Acetyl-CoA. Hexanoyl-CoA + Acetyl-CoA <=> CoA + 3-Oxooctanoyl-CoA (R04747, EC 2.3.1.16). Catalysed by acetyl-CoA acyltransferase: fadI, fadA.
21. Hexanoyl-CoA => trans-Hex-2-enoyl-CoA. Hexanoyl-CoA + FAD <=> trans-Hex-2-enoyl-CoA + FADH2 (R04751, EC 1.3.99.-). Catalysed by acyl-CoA dehydrogenase: fadE.
22. trans-Hex-2-enoyl-CoA <=> (S)-Hydroxyhexanoyl-CoA. (S)-Hydroxyhexanoyl-CoA <=> trans-Hex-2-enoyl-CoA + H2O (R04749, EC 4.2.1.17). Catalysed by enoyl-CoA hydratase: B8P98_15245; 3-hydroxyacyl-CoA dehydrogenase / enoyl-CoA hydratase / 3-hydroxybutyryl-CoA epimerase: B8P98_08105; 3-hydroxyacyl-CoA dehydrogenase / enoyl-CoA hydratase / 3-hydroxybutyryl-CoA epimerase / enoyl-CoA isomerase: fadB.
23. (S)-Hydroxyhexanoyl-CoA <=> 3-Oxohexanoyl-CoA. (S)-Hydroxyhexanoyl-CoA + NAD+ <=> 3-Oxohexanoyl-CoA + NADH + H+ (R04748, EC 1.1.1.35). Catalysed by 3-hydroxyacyl-CoA dehydrogenase / enoyl-CoA hydratase / 3-hydroxybutyryl-CoA epimerase: B8P98_08105; 3-hydroxyacyl-CoA dehydrogenase / enoyl-CoA hydratase / 3-hydroxybutyryl-CoA epimerase / enoyl-CoA isomerase: fadB.
24. 3-Oxohexanoyl-CoA <=> Butanoyl-CoA + Acetyl-CoA. Acetyl-CoA + Butanoyl-CoA <=> CoA + 3-Oxohexanoyl-CoA (R01177, EC 2.3.1.16, 2.3.1.9). Catalysed by acetyl-CoA C-acetyltransferase: B8P98_04690, B8P98_12140; acetyl-CoA acyltransferase: fadI, fadA.
25. Butanoyl-CoA => Crotonoyl-CoA. Butanoyl-CoA + FAD <=> FADH2 + Crotonoyl-CoA (R01175, EC 1.3.99.-). Catalysed by acyl-CoA dehydrogenase: fadE.
26. Crotonoyl-CoA <=> (S)-3-Hydroxybutanoyl-CoA. (S)-3-Hydroxybutanoyl-CoA <=> Crotonoyl-CoA + H2O (R03026, EC 4.2.1.17). Catalysed by enoyl-CoA hydratase: B8P98_15245; 3-hydroxyacyl-CoA dehydrogenase / enoyl-CoA hydratase / 3-hydroxybutyryl-CoA epimerase: B8P98_08105; 3-hydroxyacyl-CoA dehydrogenase / enoyl-CoA hydratase / 3-hydroxybutyryl-CoA epimerase / enoyl-CoA isomerase: fadB.
27. (S)-3-Hydroxybutanoyl-CoA <=> Acetoacetyl-CoA. (S)-3-Hydroxybutanoyl-CoA + NAD+ <=> Acetoacetyl-CoA + NADH + H+ (R01975, EC 1.1.1.35). Catalysed by 3-hydroxyacyl-CoA dehydrogenase / enoyl-CoA hydratase / 3-hydroxybutyryl-CoA epimerase: B8P98_08105; 3-hydroxyacyl-CoA dehydrogenase / enoyl-CoA hydratase / 3-hydroxybutyryl-CoA epimerase / enoyl-CoA isomerase: fadB.
28. Acetoacetyl-CoA <=> Acetyl-CoA. 2 Acetyl-CoA <=> CoA + Acetoacetyl-CoA (R00238, EC 2.3.1.16, 2.3.1.9). Catalysed by acetyl-CoA C-acetyltransferase: B8P98_04690, B8P98_12140; acetyl-CoA acyltransferase: fadI, fadA.

## Further reactions
- (S)-3-Hydroxybutanoyl-CoA <=> (R)-3-Hydroxybutanoyl-CoA (R03276, EC 5.1.2.3). Catalysed by 3-hydroxyacyl-CoA dehydrogenase / enoyl-CoA hydratase / 3-hydroxybutyryl-CoA epimerase: B8P98_08105; 3-hydroxyacyl-CoA dehydrogenase / enoyl-CoA hydratase / 3-hydroxybutyryl-CoA epimerase / enoyl-CoA isomerase: fadB.
- cis,cis-3,6-Dodecadienoyl-CoA <=> trans,cis-Lauro-2,6-dienoyl-CoA (R04756, EC 5.3.3.8). Catalysed by 3-hydroxyacyl-CoA dehydrogenase / enoyl-CoA hydratase / 3-hydroxybutyryl-CoA epimerase / enoyl-CoA isomerase: fadB.
- Primary alcohol <=> Aldehyde. Primary alcohol + NAD+ <=> Aldehyde + NADH + H+ (R00623, EC 1.1.1.1). Catalysed by alcohol dehydrogenase: fucO (B8P98_27300); S-(hydroxymethyl)glutathione dehydrogenase / alcohol dehydrogenase: B8P98_12725; acetaldehyde dehydrogenase / alcohol dehydrogenase: B8P98_11405; alcohol dehydrogenase, propanol-preferring: B8P98_13245.

The pathway described above: Fatty acid degradation - Klebsiella quasivariicola
KEGG pathway kqv00071
Class: Metabolism > Lipid metabolism

## Modules complete in this genome
- beta-Oxidation (M00087)
